Organism: Pelagovum pacificum. Proteins placed by automatic annotation (unreviewed entries).

Sub-pathway: glutathione from L-cysteine and L-glutamate
Step 2 of 2: glutathione synthase (EC 6.3.2.3). Genes: gshB (FHY64_15480, A0A5C5GBF9)
  gamma-L-glutamyl-L-cysteine + glycine + ATP = glutathione + ADP + phosphate + H(+) [RHEA:13557]

Pathway: glutathione biosynthesis (sulfur metabolism) in Pelagovum pacificum.
